Organism: Zea mays NC350
Source: MaizeGDB_E2P2_NC350 E2P2 pathway table (computationally predicted pathway/genome database)

Reactions in order:
1. an oxidized thioredoxin + NADPH + H+ => a reduced thioredoxin + NADP+ (EC 1.8.1.9)
   enzyme: thioredoxin-disulfide reductase (NADPH), encoded by Zm00036ab004490, Zm00036ab039550, Zm00036ab066620, Zm00036ab080120, Zm00036ab087670, Zm00036ab120590, Zm00036ab135760, Zm00036ab135780, Zm00036ab181140, Zm00036ab207270, Zm00036ab216150, Zm00036ab247930, Zm00036ab253330, Zm00036ab258580, Zm00036ab265500, Zm00036ab290160, Zm00036ab309320, Zm00036ab339880, Zm00036ab399810, Zm00036ab437360
   follows step 2
2. a reduced thioredoxin + an oxidized electron carrier => an oxidized thioredoxin + a reduced two electron carrier
   no enzyme is linked to this step in the database

Genes (20): Zm00036ab004490, Zm00036ab039550, Zm00036ab066620, Zm00036ab080120, Zm00036ab087670, Zm00036ab120590, Zm00036ab135760, Zm00036ab135780, Zm00036ab181140, Zm00036ab207270, Zm00036ab216150, Zm00036ab247930, Zm00036ab253330, Zm00036ab258580, Zm00036ab265500, Zm00036ab290160, Zm00036ab309320, Zm00036ab339880, Zm00036ab399810, Zm00036ab437360

Pathway name: thioredoxin pathway

Identifier: THIOREDOX-PWY
Pathway class: Reductant Biosynthesis
Evidence in the reference record: experimental

Summary (from the reference record of this pathway):
General background: Thioredoxins are ubiquitous small proteins, i.e. thiol:disulfide oxidoreductases, which contain a reactive disulfide bridge. Therefore reduced thioredoxins have the ability to regulate a vast number of physiological functions by reducing disulfide bridges on target proteins. The so oxidized thiredoxins are then reduced back by thioredoxin reductases; the cyclic process referred to as thioredoxin system [PMID 15012197]. Thioredoxins are found in different cellular components such as cytosol (TRXh), mitochondria and chloroplasts (TRXm, f, x and y). Those thioredoxins are reduced by different electron donor systems; the chloroplastic thioredoxins using ferredoxin and the cytosolic/mitochondrial thioredoxins NADPH as electron source [PMID 15642341]. About the pathway: Two genes (NTRA, NTRB) encoding cytosolic and mitochondrial isoforms of thioredoxin disulfide reductase have been identified and partially characterized in Arabidopsis thaliana [PMID 8308900]. Using knock-out mutants of Arabidopsis the two genes have been shown to both express two splice variants each, encoding for cytosolic and mitochondrial isoforms. The results indicate that NTRA codes mainly for the cytosolic isoform and NTRB represents the major mitochondrial form [PMID 8308900] [PMID 15642341]. Recently a third isoform NTRC has been identified in rice which counterpart in Arabidopsis thaliana appears to be involved in plant protection against oxidative stress [PMID 15292215].
